# Vesicle trafficking > post-Golgi trafficking > target membrane fusion > membrane fusion complexes > Qbc-type SNARE components > SNAP25-group component

Organism: Lotus japonicus
Source: MapMan bin assignment (PLAZA 5.0)

Genes assigned to this bin (3):
- Lj1g0010260
- Lj2g0026552
- Lj4g0019276

Identifier: 22.3.5.1.3.1
Parent bin: Vesicle trafficking > post-Golgi trafficking > target membrane fusion > membrane fusion complexes > Qbc-type SNARE components
